EMBL GEMs Clostridium merdae Marseille P2953: Membrane Lipid Metabolism
Organism: Clostridium merdae Marseille P2953
44 reactions and 9 genes.
The model file names no subsystems; reactions are grouped by the subsystem or pathway that their identifiers have in BiGG, VMH, KEGG or MetaCyc, so a group may be only a fragment of its pathway.

- Butanoyl-CoA + Flavin adenine dinucleotide oxidized <-> Crotonoyl-CoA + Flavin adenine dinucleotide reduced in the cytosol. Acyl-CoA dehydrogenase (butanoyl-CoA) (EC 1.3.99.3), encoded by WP_085831857.1.
- (S)-3-Hydroxybutanoyl-CoA <-> Crotonoyl-CoA + H2O in the cytosol. 3-hydroxyacyl-CoA dehydratase (3-hydroxybutanoyl-CoA) (EC 4.2.1.55), encoded by WP_085831883.1.
- Flavin adenine dinucleotide oxidized + Hexanoyl-CoA (n-C6:0CoA) <-> Flavin adenine dinucleotide reduced + Trans-Hex-2-enoyl-CoA in the cytosol. Acyl-CoA dehydrogenase (hexanoyl-CoA) (EC 1.3.99.3), encoded by WP_085831857.1.
- (S)-3-Hydroxyhexanoyl-CoA <-> H2O + Trans-Hex-2-enoyl-CoA in the cytosol. 3-hydroxyacyl-CoA dehydratase (3-hydroxyhexanoyl-CoA) (EC 4.2.1.74), encoded by WP_085831883.1.
- Flavin adenine dinucleotide oxidized + Octanoyl-CoA (n-C8:0CoA) <-> Flavin adenine dinucleotide reduced + Trans-Oct-2-enoyl-CoA in the cytosol. Acyl-CoA dehydrogenase (octanoyl-CoA) (EC 1.3.99.3), encoded by WP_085831857.1.
- (S)-3-Hydroxyoctanoyl-CoA <-> H2O + Trans-Oct-2-enoyl-CoA in the cytosol. 3-hydroxyacyl-CoA dehydratase (3-hydroxyoctanoyl-CoA) (EC 4.2.1.74), encoded by WP_085831883.1.
- Decanoyl-CoA (n-C10:0CoA) + Flavin adenine dinucleotide oxidized <-> Trans-Dec-2-enoyl-CoA + Flavin adenine dinucleotide reduced in the cytosol. Acyl-CoA dehydrogenase (decanoyl-CoA) (EC 1.3.99.3), encoded by WP_085831857.1.
- (S)-3-Hydroxydecanoyl-CoA <-> Trans-Dec-2-enoyl-CoA + H2O in the cytosol. 3-hydroxyacyl-CoA dehydratase (3-hydroxydecanoyl-CoA) (EC 4.2.1.74), encoded by WP_085831883.1.
- Dodecanoyl-CoA (n-C12:0CoA) + Flavin adenine dinucleotide oxidized -> Trans-Dodec-2-enoyl-CoA + Flavin adenine dinucleotide reduced in the cytosol. Acyl-CoA dehydrogenase (dodecanoyl-CoA) (EC 1.3.99.3), encoded by WP_085831857.1.
- (S)-3-Hydroxydodecanoyl-CoA <-> Trans-Dodec-2-enoyl-CoA + H2O in the cytosol. 3-hydroxyacyl-CoA dehydratase (3-hydroxydodecanoyl-CoA) (EC 4.2.1.74), encoded by WP_085831883.1.
- Flavin adenine dinucleotide oxidized + Tetradecanoyl-CoA (n-C14:0CoA) <-> Flavin adenine dinucleotide reduced + Trans-Tetradec-2-enoyl-CoA in the cytosol. Acyl-CoA dehydrogenase (tetradecanoyl-CoA) (EC 1.3.99.3), encoded by WP_085831857.1.
- Tetradecenoyl-CoA (n-C14:1CoA) <-> Trans-Tetradec-2-enoyl-CoA in the cytosol. 3-cis-2-trans-enoyl-CoA isomerase (EC 5.3.3.8), encoded by WP_085831883.1 or WP_085833767.1.
- (S)-3-Hydroxytetradecanoyl-CoA <-> H2O + Trans-Tetradec-2-enoyl-CoA in the cytosol. 3-hydroxyacyl-CoA dehydratase (3-hydroxytetradecanoyl-CoA) (EC 4.2.1.74), encoded by WP_085831883.1.
- Flavin adenine dinucleotide oxidized + Stearoyl-CoA (n-C18:0CoA) <-> Flavin adenine dinucleotide reduced + Trans-Octadec-2-enoyl-CoA in the cytosol. Acyl-CoA dehydrogenase (octadecanoyl-CoA), encoded by WP_085831857.1.
- Octadecenoyl-CoA (n-C18:1CoA) <-> Trans-Octadec-2-enoyl-CoA in the cytosol. 3-cis-2-trans-enoyl-CoA isomerase (EC 5.3.3.8), encoded by WP_085831883.1 or WP_085833767.1.
- (S)-3-Hydroxyoctadecanoyl-CoA <-> H2O + Trans-Octadec-2-enoyl-CoA in the cytosol. 3-hydroxyacyl-CoA dehydratase (3-hydroxyoctadecanoyl-CoA) (EC 4.2.1.134), encoded by WP_085831883.1.
- Hexadecenoyl-CoA (n-C16:1CoA) <-> Trans-Hexadec-2-enoyl-CoA in the cytosol. 3-cis-2-trans-enoyl-CoA isomerase (EC 5.3.3.8), encoded by WP_085831883.1 or WP_085833767.1.
- Flavin adenine dinucleotide oxidized + Palmitoyl-CoA (n-C16:0CoA) <-> Flavin adenine dinucleotide reduced + Trans-Hexadec-2-enoyl-CoA in the cytosol. Acyl-CoA dehydrogenase (hexadecanoyl-CoA) (EC 1.3.99.3), encoded by WP_085831857.1.
- (S)-3-Hydroxyhexadecanoyl-CoA <-> H2O + Trans-Hexadec-2-enoyl-CoA in the cytosol. 3-hydroxyacyl-CoA dehydratase (3-hydroxyhexadecanoyl-CoA) (EC 4.2.1.74), encoded by WP_085831883.1.
- 2 Acetyl-CoA <-> Acetoacetyl-CoA + Coenzyme A in the cytosol. Acetyl-CoA C-acetyltransferase (EC 2.3.1.9), encoded by WP_085831877.1.
- Acetoacetyl-CoA + H+ + Nicotinamide adenine dinucleotide - reduced <-> (S)-3-Hydroxybutanoyl-CoA + Nicotinamide adenine dinucleotide in the cytosol. 3-hydroxyacyl-CoA dehydrogenase (acetoacetyl-CoA) (EC 1.1.1.35), encoded by WP_085831876.1.
- (S)-3-Hydroxybutanoyl-CoA + Nicotinamide adenine dinucleotide -> Acetoacetyl-CoA + H+ + Nicotinamide adenine dinucleotide - reduced in the cytosol. 3-hydroxyacyl-CoA dehydrogenase (acetoacetyl-CoA) (EC 1.1.1.35), encoded by WP_085833767.1.
- Acetyl-CoA + Butanoyl-CoA <-> 3-Oxohexanoyl-CoA + Coenzyme A in the cytosol. Acetyl-CoA C-acyltransferase (butanoyl-CoA) (r) (EC 2.3.1.9), encoded by WP_085831877.1.
- 3-Oxohexanoyl-CoA + H+ + Nicotinamide adenine dinucleotide - reduced <-> (S)-3-Hydroxyhexanoyl-CoA + Nicotinamide adenine dinucleotide in the cytosol. 3-hydroxyacyl-CoA dehydrogenase (3-oxohexanoyl-CoA) (EC 1.1.1.35), encoded by WP_085831876.1.
- (S)-3-Hydroxyhexanoyl-CoA + Nicotinamide adenine dinucleotide -> 3-Oxohexanoyl-CoA + H+ + Nicotinamide adenine dinucleotide - reduced in the cytosol. 3-hydroxyacyl-CoA dehydrogenase (3-oxohexanoyl-CoA) (EC 1.1.1.35), encoded by WP_085833767.1.
- 3-Oxooctadecanoyl-CoA + Coenzyme A <-> Acetyl-CoA + Palmitoyl-CoA (n-C16:0CoA) in the cytosol. Acetyl-CoA acyltransferase (hexadecanoyl-CoA), (r), no gene assigned.
- Acetyl-CoA + ATP + Bicarbonate -> ADP + H+ + Malonyl-CoA + Phosphate in the cytosol. Acetyl-CoA carboxylase (EC 6.4.1.2), no gene assigned.
- Acyl carrier protein + Malonyl-CoA <-> Coenzyme A + Malonyl-[acyl-carrier protein] in the cytosol. Malonyl-CoA-ACP transacylase (EC 2.3.1.86), encoded by WP_085831954.1 and WP_085833475.1.
- Acetyl-ACP + H+ + Malonyl-[acyl-carrier protein] -> Acyl carrier protein + Acetoacetyl-ACP + CO2 in the cytosol. Beta-ketoacyl-ACP synthase (EC 2.3.1.86), encoded by WP_085833472.1 or WP_085833477.1.
- Acyl carrier protein + Acetyl-CoA <-> Acetyl-ACP + Coenzyme A in the cytosol. Acetyl-CoA ACP transacylase (EC 2.3.1.86), encoded by WP_085833472.1 or WP_085833477.1 or (WP_085831954.1 and WP_085833472.1).
- Acetyl-CoA + H+ + Malonyl-[acyl-carrier protein] -> Acetoacetyl-ACP + CO2 + Coenzyme A in the cytosol. Beta-ketoacyl-ACP synthase (2) (EC 2.3.1.180), encoded by WP_085833472.1 or WP_085833477.1.
- H+ + Malonyl-[acyl-carrier protein] -> Acetyl-ACP + CO2 in the cytosol. Malonyl-ACP decarboxylase (EC 4.1.1.87), encoded by WP_085833472.1 or WP_085833477.1.
- 3-Oxooctanoyl-CoA + H+ + Nicotinamide adenine dinucleotide - reduced <-> (S)-3-Hydroxyoctanoyl-CoA + Nicotinamide adenine dinucleotide in the cytosol. 3-hydroxyacyl-CoA dehydrogenase (3-oxooctanoyl-CoA) (EC 1.1.1.35), encoded by WP_085831876.1.
- (S)-3-Hydroxyoctanoyl-CoA + Nicotinamide adenine dinucleotide -> 3-Oxooctanoyl-CoA + H+ + Nicotinamide adenine dinucleotide - reduced in the cytosol. 3-hydroxyacyl-CoA dehydrogenase (3-oxooctanoyl-CoA) (EC 1.1.1.35), encoded by WP_085833767.1.
- 3-Oxodecanoyl-CoA + H+ + Nicotinamide adenine dinucleotide - reduced <-> (S)-3-Hydroxydecanoyl-CoA + Nicotinamide adenine dinucleotide in the cytosol. 3-hydroxyacyl-CoA dehydrogenase (3-oxodecanoyl-CoA) (EC 1.1.1.35), encoded by WP_085831876.1.
- (S)-3-Hydroxydecanoyl-CoA + Nicotinamide adenine dinucleotide -> 3-Oxodecanoyl-CoA + H+ + Nicotinamide adenine dinucleotide - reduced in the cytosol. 3-hydroxyacyl-CoA dehydrogenase (3-oxodecanoyl-CoA) (EC 1.1.1.35), encoded by WP_085833767.1.
- 3-Oxododecanoyl-CoA + H+ + Nicotinamide adenine dinucleotide - reduced <-> (S)-3-Hydroxydodecanoyl-CoA + Nicotinamide adenine dinucleotide in the cytosol. 3-hydroxyacyl-CoA dehydrogenase (3-oxododecanoyl-CoA) (EC 1.1.1.35), encoded by WP_085831876.1.
- (S)-3-Hydroxydodecanoyl-CoA + Nicotinamide adenine dinucleotide -> 3-Oxododecanoyl-CoA + H+ + Nicotinamide adenine dinucleotide - reduced in the cytosol. 3-hydroxyacyl-CoA dehydrogenase (3-oxododecanoyl-CoA) (EC 1.1.1.35), encoded by WP_085833767.1.
- 3-Oxotetradecanoyl-CoA + H+ + Nicotinamide adenine dinucleotide - reduced <-> (S)-3-Hydroxytetradecanoyl-CoA + Nicotinamide adenine dinucleotide in the cytosol. 3-hydroxyacyl-CoA dehydrogenase (3-oxotetradecanoyl-CoA) (EC 1.1.1.35), encoded by WP_085831876.1.
- (S)-3-Hydroxytetradecanoyl-CoA + Nicotinamide adenine dinucleotide -> 3-Oxotetradecanoyl-CoA + H+ + Nicotinamide adenine dinucleotide - reduced in the cytosol. 3-hydroxyacyl-CoA dehydrogenase (3-oxotetradecanoyl-CoA) (EC 1.1.1.35), encoded by WP_085833767.1.
- 3-Oxohexadecanoyl-CoA + H+ + Nicotinamide adenine dinucleotide - reduced <-> (S)-3-Hydroxyhexadecanoyl-CoA + Nicotinamide adenine dinucleotide in the cytosol. 3-hydroxyacyl-CoA dehydrogenase (3-oxohexadecanoyl-CoA) (EC 1.1.1.35), encoded by WP_085831876.1.
- (S)-3-Hydroxyhexadecanoyl-CoA + Nicotinamide adenine dinucleotide -> 3-Oxohexadecanoyl-CoA + H+ + Nicotinamide adenine dinucleotide - reduced in the cytosol. 3-hydroxyacyl-CoA dehydrogenase (3-oxohexadecanoyl-CoA) (EC 1.1.1.35), encoded by WP_085833767.1.
- 3-Oxooctadecanoyl-CoA + H+ + Nicotinamide adenine dinucleotide - reduced <-> (S)-3-Hydroxyoctadecanoyl-CoA + Nicotinamide adenine dinucleotide in the cytosol. 3-hydroxyacyl-CoA dehydrogenase (3-oxooctadecanoyl-CoA), peroxisomal (EC 1.1.1.35), encoded by WP_085831876.1.
- (S)-3-Hydroxyoctadecanoyl-CoA + Nicotinamide adenine dinucleotide -> 3-Oxooctadecanoyl-CoA + H+ + Nicotinamide adenine dinucleotide - reduced in the cytosol. 3-hydroxyacyl-CoA dehydrogenase (3-oxooctadecanoyl-CoA) (EC 1.1.1.35), encoded by WP_085833767.1.

Genes: WP_085831877.1, WP_085831857.1, WP_085833472.1, WP_085833477.1, WP_085831954.1, WP_085831883.1, WP_085833767.1, WP_085831876.1, WP_085833475.1